AGORA2 Bacteroides stercoris ERR1203945: Unassigned
Organism: Bacteroides stercoris ERR1203945
4 reactions and 6 genes.

- H+ + Oxaloacetate -> CO2 + Pyruvate in the cytosol. Oxaloacetate Decarboxylase (EC 1.1.1.38, 1.1.1.40, 4.1.1.-, 4.1.1.3), encoded by ERR1203945.contigs.RAST.CDS.3280 or (ERR1203945.contigs.RAST.CDS.665 or ERR1203945.contigs.RAST.CDS.3281) or ERR1203945.contigs.RAST.CDS.3282.
- ATP + D-glycerate -> 3-Phospho-D-glycerate + ADP + H+ in the cytosol. ATP:(R)-Glycerate 3-Phosphotransferase Ec:2.7.1.31, encoded by ERR1203945.contigs.RAST.CDS.699.
- Isocitrate + NADP+ <-> oxalatosuccinate(3-) + H+ + NADPH in the cytosol. Isocitrate:NADP+ Oxidoreductase (Decarboxylating) Ec:1.1.1.42, encoded by ERR1203945.contigs.RAST.CDS.2293.
- oxalatosuccinate(3-) + H+ -> 2-Oxoglutarate + CO2 in the cytosol. Oxalosuccinate:NADP+ Oxidoreductase (Decarboxylating) Ec:1.1.1.42, encoded by ERR1203945.contigs.RAST.CDS.2293.